Entner-Doudoroff pathway in Nocardioides currus

Class: Carbohydrate metabolism. Proteins placed by automatic annotation (unreviewed entries).

Member: phosphogluconate dehydratase (EC 4.2.1.12). Genes: edd (C7S10_02360, A0A2R7Z2Y3)
  6-phospho-D-gluconate = 2-dehydro-3-deoxy-6-phospho-D-gluconate + H2O [RHEA:17277]
